Activation of ATR in response to replication stress

Organism: Mus musculus
Source: Reactome R-MMU-176187; GO: DNA replication (GO:0006260)

Inferred computationally, by protein orthology, from the curated human pathway; names of forms and residue numbers follow that pathway's proteins.

Evidence (PubMed): 12781359, 12791985, 16314342, 15530773

Part of: G2/M Checkpoints

Steps in order:

Step 1: Stalling of DNA replication fork and RPA binding
RPA heterotrimer + Persistent single-stranded DNA → RPA complexed to ssDNA
Compartment: nucleoplasm
Where:
  RPA heterotrimer = complex of Rpa2, RPA1, Rpa3
  RPA complexed to ssDNA = complex of RPA heterotrimer, Persistent single-stranded DNA
Evidence (PubMed): 15833913, 8196638, 10373362, 16387650, 10051570, 12791985, 10473346, 12142537, 9242902
Leads to: step 4, step 2

Step 2: Recruitment of Rad17-RFC complex to DNA
RPA complexed to ssDNA + RAD17:RFC → Rad17-RFC complex bound to DNA
Compartment: nucleoplasm
Where:
  RAD17:RFC = complex of RFC3, RFC5, RAD17, RFC2, RFC4
  Rad17-RFC complex bound to DNA = complex of RPA complexed to ssDNA, RAD17:RFC
Evidence (PubMed): 15279787, 14624239, 12578958, 14605214
Leads to: step 3

Step 3: Recruitment of the 9-1-1 complex to DNA
Rad17-RFC complex bound to DNA + RAD9:HUS1:RAD1 → Rad9-Hus1-Rad1 bound to DNA
Compartment: nucleoplasm
Catalysed by: Rad17-RFC complex bound to DNA, DNA clamp loader activity
Where:
  RAD9:HUS1:RAD1 = complex of RAD9, RAD1, HUS1
  RAD9 = any of RAD9A, RAD9B
  Rad9-Hus1-Rad1 bound to DNA = complex of Rad17-RFC complex bound to DNA, RAD9:HUS1:RAD1
Evidence (PubMed): 14500360, 14624239, 12578958, 10777662, 12237462, 15210332, 8943031, 14605214
Leads to: step 7

Step 4: Binding of ATR-ATRIP to the RPA-ssDNA complex
RPA complexed to ssDNA + ATR:ATRIP → ATR:ATRIP:RPA:ssDNA signaling complex
Compartment: nucleoplasm
Where:
  ATR:ATRIP = complex of ATRIP, ATR
  ATR:ATRIP:RPA:ssDNA signaling complex = complex of RPA complexed to ssDNA, ATR:ATRIP
Evidence (PubMed): 10950868, 10559981, 15451423, 8019001, 16407120, 15371427, 16327781, 12791985, 12015327, 15743907
Leads to: step 6

Step 5: Loading of claspin onto DNA during replication origin firing
CLSPN + CDK:DDK:MCM10:active pre-replicative complex:CDC45 → Cdc45:CDK:DDK:Mcm10:claspin:pre-replicative complex
Compartment: nucleoplasm
Where:
  CDK:DDK:MCM10:active pre-replicative complex:CDC45 = complex of CDC45, CDK:DDK:MCM10:active pre-replicative complex
  CDK:DDK:MCM10:active pre-replicative complex = complex of CDK, DDK, MCM10:active pre-replicative complex
  CDK = complex of CDK2, Ghost homologue of cyclin
  DDK = complex of DBF4, CDC7
  MCM10:active pre-replicative complex = complex of MCM10, active pre-replicative complex
  active pre-replicative complex = complex of MCM2-7, CDC6:ORC:origin complex
  MCM2-7 = complex of MCM2:MCM4:MCM6:MCM7, MCM3:MCM5
  MCM2:MCM4:MCM6:MCM7 = complex of MCM4:MCM6:MCM7, MCM2
  MCM4:MCM6:MCM7 = complex of MCM7, MCM4, MCM6
  MCM3:MCM5 = complex of MCM5, MCM3
  CDC6:ORC:origin complex = complex of CDC6, ORC:origin of replication
  ORC:origin of replication = complex of Orc2 associated with MCM8, phospho-Orc6, ORC3, ORC5, ORC4, ORC1, Ghost homologue of origin of replication
  Orc2 associated with MCM8 = complex of MCM8, ORC2
  phospho-Orc6: with O-phospho-L-threonine at 195
  Cdc45:CDK:DDK:Mcm10:claspin:pre-replicative complex = complex of CLSPN, CDK:DDK:MCM10:active pre-replicative complex:CDC45
Evidence (PubMed): 11090622, 12545175, 16148040, 15226314, 15279790, 12620222
Leads to: step 6

Step 6: Activation of claspin
2 ATP + Cdc45:CDK:DDK:Mcm10:claspin:pre-replicative complex → 2 ADP + Cdc45:CDK:DDK:Mcm10:Activated claspin:pre-replicative complex
Compartment: nucleoplasm
Catalysed by: ATR:ATRIP, protein serine/threonine kinase activity (active unit: ATR) (EC 2.7.11.-)
Where:
  Cdc45:CDK:DDK:Mcm10:Activated claspin:pre-replicative complex = complex of CDK:DDK:MCM10:active pre-replicative complex:CDC45, phospho-Clspn
  phospho-Clspn: with O-phospho-L-serine at 945, O-phospho-L-threonine at 916
Evidence (PubMed): 15707391, 11090622, 12545175, 15279790, 12620222
Leads to: step 7

Step 7: Recruitment and activation of Chk1
ATP + CHEK1 → ADP + p-S317,S345-CHEK1 (Chek1)
Compartment: nucleoplasm
Catalysed by: ATR:ATRIP, protein serine/threonine kinase activity (active unit: ATR) (EC 2.7.11.-)
Where:
  p-S317,S345-CHEK1 (Chek1): with O-phospho-L-serine at 317, O-phospho-L-serine at 345
Evidence (PubMed): 15190204, 15279789, 12781359, 16431910, 11390642, 16360315, 11090622, 15272308, 12766152, 10859163, 10859164
Leads to: step 9, step 8
Leads on, in another pathway, to: CHEK1 phosphorylates CHEK2-phosphorylated CDC25A (in Ubiquitin-Mediated Degradation of Phosphorylated Cdc25A); CHEK1 phosphorylates TP53 (in G2/M DNA damage checkpoint); CHEK1 phosphorylates NEK11 (in Ubiquitin-Mediated Degradation of Phosphorylated Cdc25A)

Step 8: Phosphorylation of Cdc25C at Ser 216 by Chk1
ATP + CDC25C → ADP + phospho-Cdc25c {O-phospho-L-serine at 216}
Compartment: nucleoplasm
Catalysed by: p-S317,S345-CHEK1 (Chek1), protein serine/threonine kinase activity (EC 2.7.11.-)
Evidence (PubMed): 9278511, 9278512
Leads on, in another pathway, to: p-S216-CDC25C translocates to the cytosol (in Chk1/Chk2(Cds1) mediated inactivation of Cyclin B:Cdk1 complex)

Step 9: Phosphorylation of CDC25A by CHEK1
5 ATP + CDC25A → 5 ADP + phospho-Cdc25a {O-phospho-L-serine at 76, O-phospho-L-serine at 124, O-phospho-L-serine at 178, O-phospho-L-serine at 279, O-phospho-L-serine at 293}
Compartment: nucleoplasm
Catalysed by: p-S317,S345-CHEK1 (Chek1), protein serine/threonine kinase activity (EC 2.7.11.-)
Evidence (PubMed): 10827953, 9278511, 12759351, 12399544, 12963847, 30635443, 18480045, 12676583, 14603323, 12676925
Leads on, in another pathway, to: NEK11 phosphorylates CDC25A (in Ubiquitin-Mediated Degradation of Phosphorylated Cdc25A); Casein kinase I phosphorylates CDC25A (in Ubiquitin-Mediated Degradation of Phosphorylated Cdc25A)

Genes (37): Atr, Atrip, Cdc25a, Cdc25c, Cdc45, Cdc6, Cdc7, Cdk2, Chek1, Clspn, Dbf4, Hus1, Mcm10, Mcm2, Mcm3, Mcm4, Mcm5, Mcm6, Mcm7, Mcm8, Orc1, Orc2, Orc3, Orc4, Orc5, Orc6, Rad1, Rad17, Rad9a, Rad9b, Rfc2, Rfc3, Rfc4, Rfc5, Rpa1, Rpa2, Rpa3